Organism: Schrenkiella parvula
Source: MapMan bin assignment (PLAZA 5.0)

Genes assigned to this bin (2):
- Sp1g07310
- Sp3g03380

MapMan bin: Protein modification > phosphorylation > CAMK protein kinase superfamily > PEP carboxylase kinase (PPCK)
Identifier: 18.4.5.7
Parent bin: Protein modification > phosphorylation > CAMK protein kinase superfamily
